Dis3
Organism: Mus musculus (translated from human by orthology)
Evidence: text mining, prediction, high-throughput screens or automatic expansion of pathway diagrams; not curated as such by hand
Identifier: Q9CSH3
Protein name: Exosome complex exonuclease RRP44

Text-mined or predicted regulation:
1. Transcription factors without a cited paper, each regulates transcription of Dis3: Ets1, Fos [PAZAR, DoRothEA confidence D]; Stat1 [ARACNe-GTEx, PAZAR, DoRothEA confidence D]